Organism: Rossellomorea marisflavi. Proteins placed by automatic annotation (unreviewed entries).

Sub-pathway: malonyl-CoA from acetyl-CoA
Step 1 of 1: biotin carboxylase (EC 6.3.4.14). Genes: AF331_02550 (A0A0J5YBS7)
  N(6)-biotinyl-L-lysyl-[protein] + hydrogencarbonate + ATP = N(6)-carboxybiotinyl-L-lysyl-[protein] + ADP + phosphate + H(+) [RHEA:13501]
Step 1 of 1: acetyl-CoA carboxytransferase (EC 2.1.3.15). Genes: accA (AF331_00815, A0A0M0GMP9), accD (AF331_00810, A0A0M0GMX3)
  N(6)-carboxybiotinyl-L-lysyl-[protein] + acetyl-CoA = N(6)-biotinyl-L-lysyl-[protein] + malonyl-CoA [RHEA:54728]

Pathway: malonyl-CoA biosynthesis (lipid metabolism) in Rossellomorea marisflavi.
